Complex: Predicted complex NMUR2-SLC41A3-SLC6A6
Organism: Homo sapiens
Complex Portal accession: CPX-24644

Components:
- SLC6A6 (Sodium- and chloride-dependent taurine transporter, UniProt P31641)
- SLC41A3 (Solute carrier family 41 member 3, UniProt Q96GZ6)
- NMUR2 (Neuromedin-U receptor 2, UniProt Q9GZQ4)

hu.MAP: huMAP3_02018.1
Evidence: machine learning method evidence used in automatic assertion (ECO:0008004)